Organism: Pisum sativum
Source: MapMan bin assignment (PLAZA 5.0)

Genes assigned to this bin (2):
- Psat5g050040
- Psat6g201480

MapMan bin: Protein modification > phosphorylation > CAMK protein kinase superfamily > protein kinase (PEPRK)
Identifier: 18.4.5.6
Parent bin: Protein modification > phosphorylation > CAMK protein kinase superfamily
